(R)-mevalonate biosynthesis in Thalassiosira oceanica

Class: Metabolic intermediate biosynthesis. Proteins placed by automatic annotation (unreviewed entries).

Sub-pathway: (R)-mevalonate from acetyl-CoA
Step 3 of 3: hydroxymethylglutaryl-CoA reductase (NADPH) (EC 1.1.1.34). Genes: THAOC_09896 (K0T6D9)
  (R)-mevalonate + 2 NADP(+) + CoA = (3S)-3-hydroxy-3-methylglutaryl-CoA + 2 NADPH + 2 H(+) [RHEA:15989]
